beta-Alanine metabolism - Micromonospora maris
KEGG pathway vma00410
Organism: Micromonospora maris (Prokaryotes > Bacteria > Actinomycetota > Micromonospora)
Derived from the reference map by orthology, which does not show that the pathway is active here.
Class: Metabolism > Metabolism of other amino acids

## Reactions
* Propanoyl-CoA <=> Propenoyl-CoA. Propanoyl-CoA + Oxygen <=> Propenoyl-CoA + Hydrogen peroxide (R12356, EC 1.3.3.6). Catalysed by acyl-CoA oxidase: VAB18032_15120.
* Propenoyl-CoA <=> 3-Hydroxypropionyl-CoA. 3-Hydroxypropionyl-CoA <=> Propenoyl-CoA + H2O (R03045, EC 4.2.1.17). Catalysed by enoyl-CoA hydratase: VAB18032_10990.
* 3-Oxopropanoate => Acetyl-CoA. 3-Oxopropanoate + CoA + NAD+ <=> Acetyl-CoA + CO2 + NADH + H+ (R00705, EC 1.2.1.18, 1.2.1.27). Catalysed by malonate-semialdehyde dehydrogenase (acetylating) / methylmalonate-semialdehyde dehydrogenase: VAB18032_25465.
* 3-Oxopropanoate => Acetyl-CoA. 3-Oxopropanoate + CoA + NADP+ <=> Acetyl-CoA + CO2 + NADPH + H+ (R00706, EC 1.2.1.18). Catalysed by malonate-semialdehyde dehydrogenase (acetylating) / methylmalonate-semialdehyde dehydrogenase: VAB18032_25465.
* beta-Alanine <=> 3-Oxopropanoate. beta-Alanine + 2-Oxoglutarate <=> 3-Oxopropanoate + L-Glutamate (R00908, EC 2.6.1.19). Catalysed by 4-aminobutyrate aminotransferase: VAB18032_25470; 4-aminobutyrate aminotransferase / (S)-3-amino-2-methylpropionate transaminase / 5-aminovalerate transaminase: VAB18032_09610.
* beta-Alanine => Pantothenate. ATP + (R)-Pantoate + beta-Alanine <=> AMP + Diphosphate + Pantothenate (R02473, EC 6.3.2.1). Catalysed by pantoate--beta-alanine ligase: VAB18032_02725.
* L-Aspartate => beta-Alanine. L-Aspartate <=> beta-Alanine + CO2 (R00489, EC 4.1.1.11). Catalysed by aspartate 1-decarboxylase: VAB18032_02720.
* 3-Ureidopropionate <=> beta-Alanine. 3-Ureidopropionate + H2O <=> beta-Alanine + CO2 + Ammonia (R00905, EC 3.5.1.6). Catalysed by beta-ureidopropionase / N-carbamoyl-L-amino-acid hydrolase: VAB18032_10415.
* 3-Aminopropanal => beta-Alanine. 3-Aminopropanal + NAD+ + H2O <=> beta-Alanine + NADH + H+ (R00904, EC 1.2.1.3). Catalysed by aldehyde dehydrogenase (NAD+): VAB18032_08730, VAB18032_17735, VAB18032_06945.
* 4-Aminobutyraldehyde => 4-Aminobutanoate. 4-Aminobutyraldehyde + NAD+ + H2O <=> 4-Aminobutanoate + NADH + H+ (R02549, EC 1.2.1.3). Catalysed by aldehyde dehydrogenase (NAD+): VAB18032_08730, VAB18032_17735, VAB18032_06945.

## Compounds on the reference map, across all species
Acetyl-CoA; L-Aspartate; Malonyl-CoA; beta-Alanine; Propanoyl-CoA; Uracil; L-Histidine; 3-Oxopropanoate; Spermidine; 4-Aminobutanoate; Malonate; Carnosine; 5,6-Dihydrouracil; 4-Aminobutyraldehyde; Spermine; Propynoate; Pantothenate; Propenoyl-CoA; 1,3-Diaminopropane; 3-Hydroxypropanoate; N-Acetyl-beta-alanine; beta-Alanyl-N(pi)-methyl-L-histidine; beta-Alanyl-CoA; 3-Ureidopropionate; D-4'-Phosphopantothenate; Quinolinate; beta-Alanyl-L-arginine; beta-Alanyl-L-lysine; 3-Aminopropanal; 3-Hydroxypropionyl-CoA; beta-Nitropropanoate; 3-Aminopropiononitrile

## Related pathways
* Fatty acid biosynthesis; Pyrimidine metabolism; Alanine, aspartate and glutamate metabolism; Arginine and proline metabolism; Cyanoamino acid metabolism; Propanoate metabolism; Pantothenate and CoA biosynthesis
